Organism: Quercus suber
Source: CorkoakCyc enzyme list, placed on PMN pathways by enzyme name (computationally predicted pathway/genome database)

Reaction steps:
1. 3-(4-hydroxyphenyl)pyruvate + dioxygen => CO2 + homogentisate (EC 1.13.11.27)
   enzyme: 4-hydroxyphenylpyruvate dioxygenase, encoded by LOC112006425, LOC112009501, LOC112031249, LOC111985705
2. H+ + homogentisate + phytyl diphosphate => 2-methyl-6-phytyl-1,4-benzoquinol + CO2 + diphosphate (EC 2.5.1.115)
   enzyme: homogentisate phytyltransferase, encoded by LOC111994066, LOC111987085
3. S-adenosyl-L-methionine + 2-methyl-6-phytyl-1,4-benzoquinol => H+ + 2,3-dimethyl-6-phytyl-1,4-benzoquinol + S-adenosyl-L-homocysteine (EC 2.1.1.295)
   enzyme: 2-methyl-6-phytyl-1,4-benzoquinone methyltransferase, encoded by LOC112034239, LOC111999076
4. 2,3-dimethyl-6-phytyl-1,4-benzoquinol => γ-tocopherol (EC 5.5.1.24)
   enzyme: gamma-tocopherol cyclase, encoded by LOC112016280
5. S-adenosyl-L-methionine + γ-tocopherol => H+ + S-adenosyl-L-homocysteine + α-tocopherol (EC 2.1.1.95)
   enzyme: gamma-tocopherol methyltransferase, encoded by LOC112020936, LOC112026621, LOC111988753, LOC111988756
6. 2-methyl-6-phytyl-1,4-benzoquinol => δ-tocopherol (EC 5.5.1.24)
   enzyme: delta-tocopherol cyclase, encoded by LOC112016280
   follows step 2
7. S-adenosyl-L-methionine + δ-tocopherol => H+ + β-tocopherol + S-adenosyl-L-homocysteine (EC 2.1.1.95)
   enzyme: delta-tocopherol methyltransferase, encoded by LOC112020936, LOC112026621, LOC111988753, LOC111988756

Genes (13): LOC112006425, LOC112009501, LOC112031249, LOC111985705, LOC111994066, LOC111987085, LOC112034239, LOC111999076, LOC112016280, LOC112020936, LOC112026621, LOC111988753, LOC111988756

Pathway name: vitamin E biosynthesis (tocopherols)

Identifier: PWY-1422
Synonyms: tocopherol biosynthesis
Pathway class: Vitamin Biosynthesis; Quinol and Quinone Biosynthesis
Evidence in the reference record: computational

Summary (from the reference record of this pathway):
Vitamin E refers to a collection of tocopherols including alpha-, beta-, gamma-, and delta-tocopherols which differ only in the number and position of methyl groups on the chromanol ring. Tocopherols are essential dietary components for humans and animals and act primarily as antioxidants. As for plants, they are proposed to be involved in the protection of chloroplast lipids and chlorophylls against oxidative damages. Alpha-tocopherol has been shown with the highest vitamin E activity. Tocopherols are synthesized only by photosynthetic organisms. Genes of all the pathway enzymes have been cloned from Arabidopsis.
